tRNA modification in Saccharothrix espanaensis DSM 44229

Genome GCF_000328705.1 (Actinomycetota); 32 of 67 orthologous groups present.

- DusA, tRNA-dihydrouridine synthase (COG0042; EC 1.3.1.91): BN6_RS39635 (WP_041315652.1, 381 aa)
- MiaA, tRNA A37 N6-isopentenylltransferase MiaA (COG0324; EC 2.5.1.75): BN6_RS08345 (WP_015099137.1, 300 aa)
- MiaB, tRNA A37 methylthiotransferase MiaB (COG0621; EC 2.8.4.3): BN6_RS08365 (WP_015099141.1, 494 aa), BN6_RS33500 (WP_051075831.1, 456 aa)
- TsaB, tRNA A37 threonylcarbamoyladenosine modification protein TsaB (COG1214): BN6_RS38065 (WP_015105198.1, 224 aa)
- TsaC, tRNA A37 threonylcarbamoyladenosine synthetase subunit TsaC/SUA5/YrdC (COG0009; EC 2.7.7.87): BN6_RS29070 (WP_015103406.1, 206 aa), BN6_RS35560 (WP_015104701.1, 216 aa)
- TsaD, tRNA A37 threonylcarbamoyltransferase TsaD (COG0533; EC 2.3.1.234): BN6_RS38055 (WP_041315531.1, 350 aa)
- TsaE, tRNA A37 threonylcarbamoyladenosine biosynthesis protein TsaE (COG0802): BN6_RS38085 (WP_231904856.1, 150 aa)
- TcdA, tRNA A37 threonylcarbamoyladenosine dehydratase (COG1179): BN6_RS10025 (WP_015099480.1, 522 aa)
- Bud32, tRNA A37 threonylcarbamoyltransferase component Bud32 (COG3642): BN6_RS36685 (WP_015104927.1, 218 aa)
- TrmB, tRNA G46 N7-methylase TrmB (COG0220; EC 2.1.1.33): BN6_RS40880 (WP_231905489.1, 213 aa)
- TrmD, tRNA G37 N-methylase TrmD (COG0336; EC 2.1.1.228): BN6_RS34240 (WP_015104445.1, 246 aa)
- MnmA, tRNA U34 2-thiouridine synthase MnmA/TrmU, contains the PP-loop ATPase domain (COG0482; EC 2.8.1.13): BN6_RS35000 (WP_015104591.1, 360 aa)
- MnmE, tRNA U34 5-carboxymethylaminomethyl modifying GTPase MnmE/TrmE (COG0486): BN6_RS23600 (WP_015102264.1, 482 aa)
- PcnB, tRNA nucleotidyltransferase/poly(A) polymerase (COG0617; EC 2.7.7.72): BN6_RS41285 (WP_015105840.1, 478 aa)
- QueC, 7-cyano-7-deazaguanine synthase (queuosine biosynthesis) (COG0603; EC 6.3.4.20): BN6_RS10190 (WP_015099516.1, 233 aa)
- QueD, 6-pyruvoyl-tetrahydropterin synthase (COG0720; EC 4.1.2.50): BN6_RS10200 (WP_015099518.1, 118 aa), BN6_RS19975 (WP_041317455.1, 132 aa)
- QueE, 7-carboxy-7-deazaguanine synthase NrdG/QueE (COG0602; EC:4.3.99.3): BN6_RS10195 (WP_015099517.1, 211 aa)
- QueG, Epoxyqueuosine reductase QueG (queuosine biosynthesis) (COG1600; EC 1.17.99.6): BN6_RS33805 (WP_015104355.1, 335 aa)
- Gcd14, tRNA A58 N-methylase Trm61 (COG2519; EC 2.1.1.220): BN6_RS15420 (WP_015100586.1, 275 aa)
- SpoU, tRNA G18 (ribose-2'-O)-methylase SpoU (COG0566; EC 2.1.1.34): BN6_RS01965 (WP_015097846.1, 320 aa), BN6_RS02675 (WP_173430480.1, 258 aa), BN6_RS31855 (WP_084672952.1, 278 aa), BN6_RS36690 (WP_015104928.1, 247 aa), BN6_RS40325 (WP_015105645.1, 249 aa)
- TadA, tRNA(Arg) A34 adenosine deaminase TadA (COG0590; EC 3.5.4.33): BN6_RS01110 (WP_015097673.1, 152 aa), BN6_RS14565 (WP_015100417.1, 160 aa), BN6_RS31510 (WP_015103892.1, 142 aa), BN6_RS35830 (WP_041319187.1, 140 aa)
- RluF, tRNA(Tyr)-35 pseudouridylate synthase RluF (COG1187): BN6_RS31600 (WP_041314739.1, 246 aa)
- TilS, tRNA(Ile)-lysidine synthase TilS/MesJ or tRNA-C32 2-thiocytidine synthase TtcA (COG0037; EC 6.3.4.19;EC 2.8.1.-): BN6_RS01700 (WP_041311650.1, 312 aa)
- Trm4, tRNA-C34 or C48 C5-methylase Trm4/Trm9 (COG0144; EC:2.1.1.229;EC 2.1.1.-): BN6_RS30340 (WP_015103657.1, 475 aa)
- TrmA, tRNA/tmRNA/rRNA uracil-C5-methylase, TrmA/RlmC/RlmD family (COG2265; EC 2.1.1.35;EC 2.1.1.189;EC 2.1.1.190): BN6_RS08895 (WP_015099247.1, 409 aa)
- Dcm, tRNA-C38 C5-methylase DNMT2/TRDMT1 (COG0270; EC 2.1.1.204): BN6_RS01060 (WP_015097661.1, 403 aa), BN6_RS06015 (WP_041312084.1, 362 aa), BN6_RS35705 (WP_231904832.1, 426 aa)
- CmoB, tRNA-U34 carboxymethyltransferase CmoB (COG0500; EC 2.5.1.-): BN6_RS16655 (WP_015100848.1, 321 aa), BN6_RS26465 (WP_015102847.1, 340 aa)
- CmoM, tRNA-U34 5-carboxymethoxyuridine methylase CmoM (COG2227; EC:2.1.1.-): BN6_RS11030 (WP_041316496.1, 180 aa), BN6_RS12020 (WP_015099897.1, 257 aa), BN6_RS18200 (WP_162164593.1, 214 aa), BN6_RS23350 (WP_041317826.1, 221 aa), BN6_RS24920 (WP_015102527.1, 245 aa), BN6_RS26660 (WP_015102888.1, 518 aa), BN6_RS28830 (WP_015103358.1, 267 aa), BN6_RS33445 (WP_015104281.1, 240 aa), BN6_RS35055 (WP_041315191.1, 248 aa)
- TapT, tRNA-U47 aminocarboxypropyltransferase TapT (COG1187; EC:2.5.1.25): BN6_RS31600 (WP_041314739.1, 246 aa)
- TrmR, tRNA 5-hydroxyU34 O-methylase TrmR/YrrM (COG4122; EC 2.1.1.-): BN6_RS04335 (WP_015098322.1, 208 aa), BN6_RS17140 (WP_015100946.1, 283 aa), BN6_RS18915 (WP_015101310.1, 220 aa), BN6_RS42965 (WP_084672676.1, 331 aa)
- TruA, tRNA-U38,U39,U40 pseudouridine synthase TruA (COG0101; EC 5.4.99.12): BN6_RS38240 (WP_015105232.1, 263 aa)
- TruB, tRNA-U55 pseudouridine synthase TruB (COG0130; EC 5.4.99.25): BN6_RS33655 (WP_015104323.1, 298 aa)
Not found in this genome: MiaE (COG4445), Pcc1 (COG2892), Trm11 (COG1041), MnmC (COG4121), MnmG (COG0445), QueA (COG0809), QueFC (COG0780), CCA1 (COG1746), Cgi121 (COG1617), Pus10 (COG1258), SEN2 (COG1676), SelU (COG2603), Tan1 (COG1818), Tgt (COG0343), Thg1 (COG4021), TiaS (COG1571), TmcA (COG1444), TmcAL (COG1323), Trl1 (COG5324), Trm5 (COG2520), Trm7 (COG0293), TrmFO (COG1206), TrmJ (COG0565), TrmK (COG2384), TrmL (COG0219), TrmN6 (COG4123), TrmO (COG1720), TrmY (COG1901), Trm1 (COG1867), Trm10 (COG2419), Trm14 (COG0116), TruD (COG0585), Tyw1 (COG0731), Tyw3 (COG1590),  (COG2117)
